Galactose metabolism in Lysobacter antibioticus

Class: Carbohydrate metabolism. Proteins placed by automatic annotation (unreviewed entries).

Member: UDP-glucose 4-epimerase (EC 5.1.3.2). Genes: galE (LA76x_1670, A0A0S2F8H2), galE (LA76x_2672, A0A0S2FB51)
  UDP-alpha-D-glucose = UDP-alpha-D-galactose [RHEA:22168]
